Organism: Johnsonella ignava ATCC 51276. Proteins placed by automatic annotation (unreviewed entries).

Sub-pathway: D-alanine from L-alanine
Step 1 of 1: alanine racemase (EC 5.1.1.1). Genes: HMPREF9333_00834 (G5GGZ4)
  L-alanine = D-alanine [RHEA:20249]

Pathway: D-alanine biosynthesis (amino-acid biosynthesis) in Johnsonella ignava ATCC 51276.
